Iron-sulfur cluster biosynthesis in Vibrio hangzhouensis

Class: Cofactor biosynthesis. Proteins placed by automatic annotation (unreviewed entries).

Member: cysteine desulfurase (EC 2.8.1.7). Genes: iscS (SAMN04488244_11587, A0A1H6AGA6)
  (sulfur carrier)-H + L-cysteine = (sulfur carrier)-SH + L-alanine [RHEA:43892]
